Regulon: Cc00_g02380 targets
Species: Coffea canephora
Database: PlantRegMap
Method: promoter scan with the factor's binding motif, no further support

Genes with the motif in their promoter (625):
Cc10_g00430, Cc10_g04990, Cc07_g04800, Cc04_g01240, Cc04_g15320, Cc02_g02470, Cc04_g15130, Cc11_g08670, Cc04_g16510, Cc07_g00120, Cc09_g09710, Cc10_g11980, Cc05_g15720, Cc11_g09630, Cc01_g15690, Cc00_g06600, Cc01_g17000, Cc05_g12930, Cc01_g12260, Cc08_g02550, Cc08_g01930, Cc00_g13330, Cc02_g03380, Cc08_g09040, Cc05_g16520,
Cc04_g04290, Cc10_g05060, Cc01_g06590, Cc11_g11400, Cc02_g32360, Cc07_g06390, Cc04_g04330, Cc04_g15080, Cc08_g15310, Cc00_g31610, Cc02_g16400, Cc10_g09640, Cc02_g37320, Cc01_g12510, Cc06_g08170, Cc03_g02210, Cc04_g16390, Cc02_g19180, Cc02_g07390, Cc11_g11000, Cc04_g09860, Cc02_g21370, Cc11_g12870, Cc06_g20070, Cc04_g14340,
Cc02_g18470, Cc04_g02230, Cc01_g21150, Cc01_g09650, Cc01_g14160, Cc02_g07560, Cc05_g16470, Cc02_g06490, Cc02_g15630, Cc06_g17420, Cc00_g11730, Cc06_g07090, Cc06_g05780, Cc07_g12520, Cc11_g03730, Cc03_g05610, Cc04_g06210, Cc11_g14030, Cc04_g14680, Cc02_g07340, Cc11_g09170, Cc09_g10280, Cc10_g14100, Cc11_g09240, Cc06_g00620,
Cc01_g03290, Cc04_g01070, Cc04_g15010, Cc04_g13620, Cc02_g06740, Cc00_g15710, Cc04_g07970, Cc09_g00130, Cc10_g11410, Cc01_g12370, Cc02_g22220, Cc04_g11620, Cc04_g02580, Cc01_g14620, Cc00_g15070, Cc10_g12490, Cc00_g01910, Cc02_g27920, Cc02_g09760, Cc02_g39970, Cc06_g03460, Cc10_g10680, Cc03_g11440, Cc03_g02610, Cc04_g14330,
Cc11_g14610, Cc04_g15850, Cc07_g18860, Cc01_g14470, Cc02_g33430, Cc07_g05330, Cc05_g13830, Cc06_g22480, Cc08_g12110, Cc02_g38860, Cc04_g06600, Cc01_g15000, Cc06_g07100, Cc11_g15190, Cc10_g07340, Cc04_g07070, Cc09_g06700, Cc01_g14220, Cc00_g16110, Cc02_g11770, Cc11_g06510, Cc10_g14750, Cc02_g07500, Cc04_g05310, Cc01_g13760,
Cc06_g01030, Cc05_g15930, Cc10_g15680, Cc08_g14600, Cc02_g07430, Cc06_g07860, Cc00_g10680, Cc07_g11230, Cc04_g01710, Cc07_g04190, Cc07_g08510, Cc02_g09660, Cc02_g10830, Cc01_g04760, Cc02_g12320, Cc05_g09880, Cc02_g09470, Cc07_g18450, Cc07_g11390, Cc02_g01260, Cc09_g05810, Cc08_g07990, Cc02_g05510, Cc10_g12200, Cc00_g21500,
Cc06_g08660, Cc04_g11800, Cc04_g13960, Cc02_g29980, Cc09_g10700, Cc02_g08670, Cc09_g03240, Cc06_g09870, Cc06_g11680, Cc05_g12510, Cc00_g18560, Cc00_g11130, Cc00_g21830, Cc04_g09900, Cc04_g11290, Cc07_g03470, Cc11_g12710, Cc07_g01990, Cc10_g04070, Cc11_g08210, Cc00_g22420, Cc01_g11920, Cc02_g15070, Cc06_g03970, Cc10_g02200,
Cc10_g14240, Cc06_g03490, Cc05_g09220, Cc00_g36030, Cc05_g00560, Cc00_g23080, Cc01_g17110, Cc08_g08200, Cc03_g00180, Cc07_g06000, Cc07_g00660, Cc09_g01900, Cc06_g23270, Cc00_g12450, Cc01_g13240, Cc06_g08980, Cc07_g11510, Cc02_g18100, Cc00_g22260, Cc08_g02000, Cc03_g04860, Cc01_g09680, Cc02_g20770, Cc02_g18110, Cc01_g05700,
Cc01_g15400, Cc04_g16350, Cc00_g02660, Cc02_g05970, Cc01_g08850, Cc08_g00610, Cc04_g05480, Cc05_g02010, Cc07_g07710, Cc02_g33500, Cc09_g01040, Cc10_g16360, Cc06_g09790, Cc01_g02630, Cc06_g09380, Cc02_g12200, Cc08_g06340, Cc03_g04260, Cc09_g06970, Cc00_g11120, Cc00_g11580, Cc04_g10670, Cc03_g07380, Cc08_g11770, Cc04_g13420,
Cc00_g09520, Cc02_g16690, Cc00_g10760, Cc07_g19290, Cc04_g09430, Cc01_g14000, Cc07_g04850, Cc00_g02670, Cc11_g00030, Cc11_g05980, Cc02_g12330, Cc07_g10030, Cc05_g02250, Cc07_g08580, Cc07_g12820, Cc04_g06680, Cc00_g20590, Cc01_g08420, Cc01_g11480, Cc05_g13290, Cc02_g23930, Cc06_g00310, Cc02_g23250, Cc07_g07840, Cc01_g13520,
Cc10_g15870, Cc01_g05290, Cc00_g33350, Cc06_g17190, Cc11_g09540, Cc02_g22760, Cc03_g07660, Cc06_g18420, Cc06_g22150, Cc02_g20580, Cc04_g01620, Cc04_g10560, Cc07_g04790, Cc10_g15280, Cc06_g21170, Cc02_g39300, Cc09_g01430, Cc08_g09010, Cc07_g11410, Cc04_g03940, Cc10_g02510, Cc02_g31210, Cc00_g01450, Cc05_g10370, Cc03_g03070,
Cc02_g30910, Cc01_g04590, Cc11_g09470, Cc02_g05340, Cc11_g15260, Cc06_g03560, Cc00_g34060, Cc01_g16790, Cc06_g03720, Cc08_g07190, Cc03_g05420, Cc11_g04680, Cc11_g16870, Cc00_g03010, Cc01_g09980, Cc11_g03810, Cc06_g07340, Cc05_g00190, Cc06_g14200, Cc00_g26730, Cc00_g19500, Cc01_g20810, Cc06_g15950, Cc07_g04830, Cc01_g18920,
Cc06_g11830, Cc04_g03240, Cc07_g05130, Cc00_g27990, Cc06_g11160, Cc00_g31810, Cc06_g00890, Cc10_g00870, Cc01_g21240, Cc06_g20060, Cc07_g14700, Cc00_g06570, Cc02_g01480, Cc09_g10610, Cc02_g03290, Cc06_g17570, Cc03_g07610, Cc02_g19480, Cc04_g12600, Cc01_g04720, Cc02_g11070, Cc02_g21620, Cc10_g15840, Cc07_g21020, Cc08_g11480,
Cc07_g08000, Cc02_g19460, Cc05_g07990, Cc07_g04300, Cc11_g15950, Cc04_g04660, Cc04_g11790, Cc01_g16530, Cc00_g27250, Cc07_g09680, Cc07_g18600, Cc02_g24830, Cc00_g28510, Cc02_g34360, Cc07_g02820, Cc10_g01650, Cc07_g16420, Cc09_g00330, Cc10_g03100, Cc07_g08830, Cc00_g16750, Cc06_g08450, Cc10_g00610, Cc05_g12140, Cc09_g06240,
Cc04_g06570, Cc08_g11430, Cc02_g26290, Cc08_g13520, Cc06_g01090, Cc09_g05270, Cc07_g04750, Cc04_g04140, Cc11_g05760, Cc05_g01900, Cc11_g16570, Cc06_g15310, Cc07_g01800, Cc11_g14690, Cc07_g16030, Cc10_g15130, Cc00_g11110, Cc07_g09590, Cc00_g19910, Cc08_g06140, Cc05_g01300, Cc05_g01050, Cc06_g05490, Cc03_g00960, Cc02_g17100,
Cc00_g09500, Cc06_g18680, Cc00_g23530, Cc03_g04500, Cc01_g14150, Cc02_g00940, Cc01_g07770, Cc07_g03890, Cc04_g04420, Cc04_g03250, Cc10_g14110, Cc06_g07240, Cc03_g11310, Cc09_g08460, Cc05_g11650, Cc01_g20450, Cc02_g30500, Cc02_g18840, Cc03_g12630, Cc06_g22740, Cc06_g13690, Cc08_g03010, Cc02_g03140, Cc11_g14430, Cc00_g35440,
Cc07_g02210, Cc00_g13140, Cc04_g15400, Cc04_g08920, Cc10_g06500, Cc01_g00700, Cc07_g14690, Cc02_g06270, Cc08_g13960, Cc02_g13010, Cc02_g23150, Cc07_g10980, Cc06_g09120, Cc04_g03910, Cc07_g02150, Cc11_g03240, Cc03_g12790, Cc09_g01440, Cc01_g12950, Cc05_g02640, Cc06_g05790, Cc00_g10360, Cc07_g19490, Cc03_g03790, Cc01_g12230,
Cc04_g14990, Cc07_g15390, Cc02_g05790, Cc09_g00340, Cc02_g34920, Cc08_g10640, Cc00_g19480, Cc06_g08070, Cc04_g09440, Cc07_g16470, Cc07_g09200, Cc00_g31640, Cc02_g02860, Cc01_g15210, Cc06_g15130, Cc07_g19080, Cc10_g02380, Cc04_g09510, Cc10_g04690, Cc00_g01550, Cc08_g15320, Cc05_g10130, Cc08_g12330, Cc11_g06500, Cc10_g02560,
Cc07_g20940, Cc02_g13290, Cc04_g13070, Cc06_g16860, Cc08_g04660, Cc05_g05510, Cc00_g05960, Cc06_g09590, Cc02_g23380, Cc07_g10250, Cc02_g13700, Cc11_g11930, Cc08_g16630, Cc04_g10090, Cc08_g05770, Cc08_g09240, Cc07_g10230, Cc00_g29020, Cc06_g07640, Cc07_g07330, Cc02_g01610, Cc02_g26710, Cc05_g06750, Cc00_g26390, Cc07_g06680,
Cc10_g15350, Cc02_g10550, Cc10_g06310, Cc00_g14590, Cc02_g02410, Cc06_g17100, Cc11_g01410, Cc05_g14170, Cc11_g08910, Cc10_g01540, Cc02_g11360, Cc00_g04040, Cc08_g09580, Cc04_g04230, Cc07_g13950, Cc01_g07540, Cc11_g09850, Cc11_g03430, Cc11_g16040, Cc01_g12470, Cc09_g02330, Cc07_g12030, Cc06_g10490, Cc01_g18800, Cc01_g16880,
Cc00_g05210, Cc01_g18950, Cc00_g04170, Cc02_g39150, Cc00_g18540, Cc01_g05530, Cc00_g29790, Cc00_g20750, Cc02_g19970, Cc07_g13670, Cc07_g08400, Cc03_g05890, Cc01_g12030, Cc01_g16770, Cc00_g20010, Cc07_g04600, Cc07_g17980, Cc02_g06960, Cc11_g14310, Cc06_g13510, Cc10_g16210, Cc02_g09250, Cc05_g08240, Cc08_g05230, Cc10_g07330,
Cc09_g10600, Cc10_g06080, Cc10_g06640, Cc00_g24900, Cc07_g06650, Cc10_g09120, Cc03_g00870, Cc03_g03780, Cc03_g08480, Cc06_g11300, Cc10_g04020, Cc10_g00640, Cc02_g19010, Cc02_g29540, Cc00_g15930, Cc04_g11010, Cc06_g17610, Cc05_g11430, Cc07_g12370, Cc01_g13900, Cc03_g12760, Cc08_g04240, Cc11_g13580, Cc01_g13230, Cc07_g06610,
Cc07_g11830, Cc08_g03960, Cc10_g10630, Cc08_g06860, Cc09_g01880, Cc02_g03770, Cc00_g27210, Cc00_g30450, Cc07_g12830, Cc06_g10010, Cc05_g10960, Cc00_g33300, Cc03_g07990, Cc06_g15300, Cc08_g11260, Cc04_g04570, Cc08_g10530, Cc05_g14500, Cc07_g11860, Cc01_g17860, Cc06_g18360, Cc10_g00790, Cc05_g08640, Cc05_g05320, Cc11_g14730,
Cc07_g06990, Cc02_g07230, Cc02_g17630, Cc04_g07830, Cc10_g01600, Cc02_g22520, Cc09_g02110, Cc07_g08620, Cc11_g06420, Cc05_g04470, Cc06_g12660, Cc04_g07600, Cc02_g05590, Cc04_g13350, Cc02_g12440, Cc04_g11730, Cc01_g08760, Cc08_g08300, Cc04_g04060, Cc07_g13310, Cc02_g39480, Cc02_g07660, Cc05_g11940, Cc11_g04330, Cc07_g18370,
Cc02_g28800, Cc01_g06080, Cc10_g11940, Cc09_g01780, Cc03_g02120, Cc00_g34860, Cc08_g09030, Cc08_g04680, Cc02_g27420, Cc02_g01700, Cc08_g11600, Cc06_g06130, Cc08_g12550, Cc02_g28990, Cc02_g12990, Cc00_g14900, Cc02_g07610, Cc01_g18390, Cc04_g12840, Cc08_g06890, Cc09_g05750, Cc02_g11230, Cc01_g09760, Cc06_g17650, Cc11_g11480
